Carbon fixation in photosynthetic organisms - Blastomonas fulva
KEGG pathway bfw00710
Organism: Blastomonas fulva (Prokaryotes > Bacteria > Alphaproteobacteria > Blastomonas)
Derived from the reference map by orthology, which does not show that the pathway is active here.
Class: Metabolism > Energy metabolism

CAM (Crassulacean acid metabolism), dark (module M00168, complete in this genome)
(1) Phosphoenolpyruvate + CO2 => Oxaloacetate. Orthophosphate + Oxaloacetate <=> H2O + Phosphoenolpyruvate + CO2 (R00345, EC 4.1.1.31). Catalysed by phosphoenolpyruvate carboxylase: B5J99_18610.
(2) Oxaloacetate => (S)-Malate. (S)-Malate + NAD+ <=> Oxaloacetate + NADH + H+ (R00342, EC 1.1.1.37). Catalysed by malate dehydrogenase: B5J99_17510.

CAM (Crassulacean acid metabolism), light (module M00169, complete in this genome)
(1) (S)-Malate <=> Pyruvate + CO2. (S)-Malate + NADP+ <=> Pyruvate + CO2 + NADPH + H+ (R00216, EC 1.1.1.40). Catalysed by malate dehydrogenase (oxaloacetate-decarboxylating)(NADP+): B5J99_05200.
(2) Pyruvate => Phosphoenolpyruvate. ATP + Pyruvate + Orthophosphate <=> AMP + Phosphoenolpyruvate + Diphosphate (R00206, EC 2.7.9.1). Catalysed by pyruvate, orthophosphate dikinase: B5J99_18405.

Reductive pentose phosphate cycle (Calvin cycle) (module M00165, partly present)
(1) CO2 + D-Ribulose 1,5-bisphosphate => 3-Phospho-D-glycerate. Reaction R00024. No gene is listed for this step.
(2) 3-Phospho-D-glycerate => 3-Phospho-D-glyceroyl phosphate. ATP + 3-Phospho-D-glycerate <=> ADP + 3-Phospho-D-glyceroyl phosphate (R01512, EC 2.7.2.3). Catalysed by phosphoglycerate kinase: B5J99_13470.
(3) 3-Phospho-D-glyceroyl phosphate => D-Glyceraldehyde 3-phosphate. D-Glyceraldehyde 3-phosphate + Orthophosphate + NAD+ <=> 3-Phospho-D-glyceroyl phosphate + NADH + H+ (R01061, EC 1.2.1.12). Catalysed by glyceraldehyde 3-phosphate dehydrogenase (phosphorylating): B5J99_13465.
(4) D-Glyceraldehyde 3-phosphate <=> Glycerone phosphate (R01015, EC 5.3.1.1). Catalysed by triosephosphate isomerase (TIM): B5J99_12270.
(5) D-Glyceraldehyde 3-phosphate + Glycerone phosphate => D-Fructose 1,6-bisphosphate. D-Fructose 1,6-bisphosphate <=> Glycerone phosphate + D-Glyceraldehyde 3-phosphate (R01068, EC 4.1.2.13). Catalysed by fructose-bisphosphate aldolase, class I: B5J99_13475.
(6) D-Fructose 1,6-bisphosphate => D-Fructose 6-phosphate. D-Fructose 1,6-bisphosphate + H2O <=> D-Fructose 6-phosphate + Orthophosphate (R00762, EC 3.1.3.11). Catalysed by fructose-1,6-bisphosphatase II / sedoheptulose-1,7-bisphosphatase: B5J99_11785.
(7) D-Fructose 6-phosphate + D-Glyceraldehyde 3-phosphate <=> D-Erythrose 4-phosphate + D-Xylulose 5-phosphate (R01067, EC 2.2.1.1). Catalysed by transketolase: B5J99_13460.
(8) D-Erythrose 4-phosphate + Glycerone phosphate => Sedoheptulose 1,7-bisphosphate. Sedoheptulose 1,7-bisphosphate <=> Glycerone phosphate + D-Erythrose 4-phosphate (R01829, EC 4.1.2.13). Catalysed by fructose-bisphosphate aldolase, class I: B5J99_13475.
(9) From the product of step 7: D-Erythrose 4-phosphate + D-Fructose 6-phosphate => Sedoheptulose 7-phosphate + D-Glyceraldehyde 3-phosphate. Sedoheptulose 7-phosphate + D-Glyceraldehyde 3-phosphate <=> D-Erythrose 4-phosphate + D-Fructose 6-phosphate (R08575, EC 2.2.1.2). Catalysed by transaldolase: B5J99_17085.
(10) From the product of step 8: Sedoheptulose 1,7-bisphosphate => Sedoheptulose 7-phosphate. Sedoheptulose 1,7-bisphosphate + H2O <=> Sedoheptulose 7-phosphate + Orthophosphate (R01845, EC 3.1.3.11, 3.1.3.37). Catalysed by fructose-1,6-bisphosphatase II / sedoheptulose-1,7-bisphosphatase: B5J99_11785.
(11) Sedoheptulose 7-phosphate + D-Glyceraldehyde 3-phosphate <=> D-Ribose 5-phosphate + D-Xylulose 5-phosphate (R01641, EC 2.2.1.1). Catalysed by transketolase: B5J99_13460.
(12) D-Ribose 5-phosphate <=> D-Ribulose 5-phosphate (R01056, EC 5.3.1.6). Catalysed by ribose 5-phosphate isomerase B: B5J99_02050.
(13) From the product of step 11: D-Xylulose 5-phosphate => D-Ribulose 5-phosphate. D-Ribulose 5-phosphate <=> D-Xylulose 5-phosphate (R01529, EC 5.1.3.1). Catalysed by ribulose-phosphate 3-epimerase: B5J99_11205.
(14) D-Ribulose 5-phosphate => D-Ribulose 1,5-bisphosphate. Reaction R01523. No gene is listed for this step.

Further reactions
Oxaloacetate => Phosphoenolpyruvate. ATP + Oxaloacetate <=> ADP + Phosphoenolpyruvate + CO2 (R00341, EC 4.1.1.49). Catalysed by phosphoenolpyruvate carboxykinase (ATP): B5J99_17370.

Modules complete in this genome
CAM (Crassulacean acid metabolism), dark (M00168)
CAM (Crassulacean acid metabolism), light (M00169)
